# Protein homeostasis > ubiquitin-proteasome system > membrane-associated protein degradation > ER-associated protein degradation (ERAD) > HRD1 E3 ubiquitin ligase complex > associated plant-specific component PAWH

Organism: Lotus japonicus
Source: MapMan bin assignment (PLAZA 5.0)

Genes assigned to this bin (2):
- Lj4g0001332
- Lj4g0011374

Identifier: 19.2.4.2.1.6
Parent bin: Protein homeostasis > ubiquitin-proteasome system > membrane-associated protein degradation > ER-associated protein degradation (ERAD) > HRD1 E3 ubiquitin ligase complex
